Phosphatidylglycerol biosynthesis in Lysinibacillus telephonicus

Class: Phospholipid metabolism. Proteins placed by automatic annotation (unreviewed entries).

Sub-pathway: phosphatidylglycerol from CDP-diacylglycerol
Step 1 of 2: CDP-diacylglycerol--glycerol-3-phosphate 1-phosphatidyltransferase (EC 2.7.8.5). Genes: pgsA (EKG35_03955, A0A431UW67)
  a CDP-1,2-diacyl-sn-glycerol + sn-glycerol 3-phosphate = a 1,2-diacyl-sn-glycero-3-phospho-(1'-sn-glycero-3'-phosphate) + CMP + H(+) [RHEA:12593]
